A KEGG organism pathway
Organism: Brevibacillus choshinensis (Prokaryotes > Bacteria > Bacilli > Brevibacillus)
The steps and any description are KEGG's general ones. This genome's genes are matched to them by orthology.
Only part of this genome's gene assignments is listed here.

Reaction sequence 1:
1) L-Glutamyl-tRNA(Glu) => (S)-4-Amino-5-oxopentanoate. L-Glutamyl-tRNA(Glu) + NADPH + H+ <=> (S)-4-Amino-5-oxopentanoate + tRNA(Glu) + NADP+ (R04109, EC 1.2.1.70). Catalysed by glutamyl-tRNA reductase: JNE38_09700.
2) (S)-4-Amino-5-oxopentanoate => 5-Aminolevulinate. 5-Aminolevulinate <=> (S)-4-Amino-5-oxopentanoate (R02272, EC 5.4.3.8). Catalysed by glutamate-1-semialdehyde 2,1-aminomutase: JNE38_04955, JNE38_08450, hemL (JNE38_09725).
3) 5-Aminolevulinate => Porphobilinogen. 2 5-Aminolevulinate <=> Porphobilinogen + 2 H2O (R00036, EC 4.2.1.24). Catalysed by porphobilinogen synthase: hemB (JNE38_09720).
4) Porphobilinogen => Hydroxymethylbilane. 4 Porphobilinogen + H2O <=> Hydroxymethylbilane + 4 Ammonia (R00084, EC 2.5.1.61). Catalysed by hydroxymethylbilane synthase: hemC (JNE38_09710).
5) Hydroxymethylbilane => Uroporphyrinogen III. Hydroxymethylbilane <=> Uroporphyrinogen III + H2O (R03165, EC 4.2.1.75). Catalysed by uroporphyrinogen-III synthase: JNE38_09715; uroporphyrinogen III methyltransferase / synthase: cobA (JNE38_22305).
6) Uroporphyrinogen III => Coproporphyrinogen III. Uroporphyrinogen III <=> Coproporphyrinogen III + 4 CO2 (R03197, EC 4.1.1.37). Catalysed by uroporphyrinogen decarboxylase: hemE (JNE38_09765).
7) Coproporphyrinogen III => Coproporphyrin III. Coproporphyrinogen III + 3 Oxygen <=> Coproporphyrin III + 3 Hydrogen peroxide (R04178, EC 1.3.3.15). Catalysed by protoporphyrinogen/coproporphyrinogen III oxidase: hemY (JNE38_09775).
8) Coproporphyrin III => Fe-coproporphyrin III. Fe-coproporphyrin III + 2 H+ <=> Coproporphyrin III + Fe2+ (R11329, EC 4.99.1.9). Catalysed by protoporphyrin/coproporphyrin ferrochelatase: hemH (JNE38_09770).
9) Fe-coproporphyrin III => Heme. Fe-coproporphyrin III + 2 Hydrogen peroxide <=> Heme + 2 CO2 + 4 H2O (R11522, EC 1.3.98.5). Catalysed by hydrogen peroxide-dependent heme synthase: JNE38_23750.

Reaction sequence 2:
1) Uroporphyrinogen III => Precorrin 2. 2 S-Adenosyl-L-methionine + Uroporphyrinogen III <=> 2 S-Adenosyl-L-homocysteine + Precorrin 2 (R03194, EC 2.1.1.107). Catalysed by uroporphyrin-III C-methyltransferase: cobA (JNE38_06670); uroporphyrinogen III methyltransferase / synthase: cobA.
2) Precorrin 2 => Sirohydrochlorin. Precorrin 2 + NAD+ <=> Sirohydrochlorin + NADH + H+ (R03947, EC 1.3.1.76). Catalysed by precorrin-2 dehydrogenase: JNE38_06675.
3) Sirohydrochlorin => Cobalt-sirohydrochlorin. Sirohydrochlorin + Cobalt ion <=> Cobalt-sirohydrochlorin + 2 H+ (R05807, EC 4.99.1.3). Catalysed by sirohydrochlorin cobaltochelatase: JNE38_06615, JNE38_22320.
4) Cobalt-sirohydrochlorin => Cobalt-factor III. Cobalt-sirohydrochlorin + S-Adenosyl-L-methionine <=> Cobalt-factor III + S-Adenosyl-L-homocysteine (R05808, EC 2.1.1.151). Catalysed by precorrin-2/cobalt-factor-2 C20-methyltransferase: cobI (JNE38_06640).
5) Cobalt-factor III => Cobalt-precorrin 4. S-Adenosyl-L-methionine + Cobalt-factor III + Reduced acceptor <=> S-Adenosyl-L-homocysteine + Cobalt-precorrin 4 + Acceptor (R11580, EC 2.1.1.272). Catalysed by precorrin-3B C17-methyltransferase / cobalt-factor III methyltransferase: JNE38_27705; cobalt-factor III methyltransferase: cobJ (JNE38_06610).
6) Cobalt-precorrin 4 => Cobalt-precorrin 5A. Cobalt-precorrin 4 + S-Adenosyl-L-methionine <=> Cobalt-precorrin 5A + S-Adenosyl-L-homocysteine (R05810, EC 2.1.1.271). Catalysed by precorrin-4/cobalt-precorrin-4 C11-methyltransferase: cobM (JNE38_06645).
7) Cobalt-precorrin 5A => Cobalt-precorrin 5B. Cobalt-precorrin 5A + H2O <=> Cobalt-precorrin 5B + Acetaldehyde (R07772, EC 3.7.1.12). Catalysed by cobalt-precorrin 5A hydrolase: JNE38_06650.
8) Cobalt-precorrin 5B => Cobalt-precorrin 6. Cobalt-precorrin 5B + S-Adenosyl-L-methionine <=> Cobalt-precorrin 6 + S-Adenosyl-L-homocysteine (R07773, EC 2.1.1.195). Catalysed by cobalt-precorrin-5B (C1)-methyltransferase: JNE38_06630.
9) Cobalt-precorrin 6 => Cobalt-dihydro-precorrin 6. Cobalt-precorrin 6 + NADH + H+ <=> Cobalt-dihydro-precorrin 6 + NAD+ (R05812, EC 1.3.1.106). Catalysed by precorrin-6A/cobalt-precorrin-6A reductase: cobK (JNE38_06620).
10) Cobalt-dihydro-precorrin 6 => Cobalt-precorrin 7. Cobalt-dihydro-precorrin 6 + S-Adenosyl-L-methionine <=> Cobalt-precorrin 7 + S-Adenosyl-L-homocysteine + CO2 (R07774, EC 2.1.1.196). Catalysed by precorrin-6B C5,15-methyltransferase / cobalt-precorrin-6B C5,C15-methyltransferase: cbiE (JNE38_06635).
11) Cobalt-precorrin 7 => Cobalt-precorrin 8. Cobalt-precorrin 7 + S-Adenosyl-L-methionine <=> Cobalt-precorrin 8 + S-Adenosyl-L-homocysteine (R07775, EC 2.1.1.289). Catalysed by precorrin-6B C5,15-methyltransferase / cobalt-precorrin-6B C5,C15-methyltransferase: cbiE.
12) Cobalt-precorrin 8 <=> Cobyrinate (R05814, EC 5.4.99.60). Catalysed by precorrin-8X/cobalt-precorrin-8 methylmutase: JNE38_06625.
13) Cobyrinate => Cob(II)yrinate a,c diamide. Cobyrinate + 2 L-Glutamine + 2 ATP + 2 H2O <=> Cob(II)yrinate a,c diamide + 2 L-Glutamate + 2 ADP + 2 Orthophosphate (R05815, EC 6.3.5.11). Catalysed by cobyrinic acid a,c-diamide synthase: JNE38_06655.

Reaction sequence 3 (genes listed for only part of it):
1) L-Glutamate => L-Glutamyl-tRNA(Glu). Reaction R05578.
2) L-Glutamyl-tRNA(Glu) => (S)-4-Amino-5-oxopentanoate. Reaction R04109 (JNE38_09700), as in step 1 of reaction sequence 1.
3) (S)-4-Amino-5-oxopentanoate => 5-Aminolevulinate. Reaction R02272 (JNE38_04955, JNE38_08450, hemL), as in step 2 of reaction sequence 1.
4) 5-Aminolevulinate => Porphobilinogen. Reaction R00036 (hemB), as in step 3 of reaction sequence 1.
5) Porphobilinogen => Hydroxymethylbilane. Reaction R00084 (hemC), as in step 4 of reaction sequence 1.
6) Hydroxymethylbilane => Uroporphyrinogen III. Reaction R03165 (JNE38_09715, cobA), as in step 5 of reaction sequence 1.
7) Uroporphyrinogen III => Coproporphyrinogen III. Reaction R03197 (hemE), as in step 6 of reaction sequence 1.
8) Coproporphyrinogen III => Protoporphyrinogen IX. Coproporphyrinogen III + 2 S-Adenosyl-L-methionine <=> Protoporphyrinogen IX + 2 CO2 + 2 L-Methionine + 2 5'-Deoxyadenosine (R06895, EC 1.3.98.3). Catalysed by oxygen-independent coproporphyrinogen III oxidase: JNE38_10135.
9) Protoporphyrinogen IX => Protoporphyrin. Protoporphyrinogen IX + 3 Oxygen <=> Protoporphyrin + 3 Hydrogen peroxide (R03222, EC 1.3.3.4). Catalysed by protoporphyrinogen/coproporphyrinogen III oxidase: hemY.
10) Protoporphyrin => Heme. Protoporphyrin + Fe2+ <=> Heme + 2 H+ (R00310, EC 4.98.1.1). Catalysed by protoporphyrin/coproporphyrin ferrochelatase: hemH.

Reaction sequence 4 (genes listed for only part of it):
1) Cob(II)yrinate a,c diamide => Adenosyl cobyrinate a,c diamide. 2 ATP + 2 Cob(II)yrinate a,c diamide + [Reduced NADPH---hemoprotein reductase] <=> 2 Triphosphate + 2 Adenosyl cobyrinate a,c diamide + [Oxidized NADPH---hemoprotein reductase] (R12184, EC 2.5.1.17). Catalysed by cob(I)alamin adenosyltransferase: JNE38_05025; cob(I)alamin adenosyltransferase: cobO (JNE38_06580).
2) Adenosyl cobyrinate a,c diamide => Adenosyl cobyrinate hexaamide. Adenosyl cobyrinate a,c diamide + 4 L-Glutamine + 4 ATP + 4 H2O <=> Adenosyl cobyrinate hexaamide + 4 L-Glutamate + 4 Orthophosphate + 4 ADP (R05225, EC 6.3.5.10). Catalysed by adenosylcobyric acid synthase: JNE38_06660.
3) Adenosyl cobyrinate hexaamide => Adenosyl cobinamide. ATP + Adenosyl cobyrinate hexaamide + (R)-1-Aminopropan-2-ol <=> ADP + Orthophosphate + Adenosyl cobinamide (R07302, EC 6.3.1.10). Catalysed by adenosylcobinamide-phosphate synthase: cobD (JNE38_06605).
4) Adenosyl cobinamide => Adenosyl cobinamide phosphate. Adenosyl cobinamide + ATP <=> Adenosyl cobinamide phosphate + ADP (R05221, EC 2.7.1.156). Catalysed by adenosylcobinamide kinase / adenosylcobinamide-phosphate guanylyltransferase: cobU (JNE38_06590), cobU (JNE38_19980). Alternatively: Adenosyl cobinamide + GTP <=> Adenosyl cobinamide phosphate + GDP (R06558, EC 2.7.1.156). Catalysed by adenosylcobinamide kinase / adenosylcobinamide-phosphate guanylyltransferase: cobU.
- Alternative to steps 3-4: Adenosyl cobyrinate hexaamide => Adenosyl cobinamide phosphate. Adenosyl cobyrinate hexaamide + D-1-Aminopropan-2-ol O-phosphate + ATP <=> Adenosyl cobinamide phosphate + ADP + Orthophosphate (R06529, EC 6.3.1.10). Catalysed by adenosylcobinamide-phosphate synthase: cobD.
5) Adenosyl cobinamide phosphate => Adenosine-GDP-cobinamide. Adenosyl cobinamide phosphate + GTP <=> Adenosine-GDP-cobinamide + Diphosphate (R05222, EC 2.7.7.62). Catalysed by adenosylcobinamide kinase / adenosylcobinamide-phosphate guanylyltransferase: cobU.
6) New starting compound: Dimethylbenzimidazole => N1-(5-Phospho-alpha-D-ribosyl)-5,6-dimethylbenzimidazole. Nicotinate D-ribonucleotide + Dimethylbenzimidazole <=> Nicotinate + N1-(5-Phospho-alpha-D-ribosyl)-5,6-dimethylbenzimidazole + H+ (R04148, EC 2.4.2.21). Catalysed by nicotinate-nucleotide--dimethylbenzimidazole phosphoribosyltransferase: cobT (JNE38_06665).
7) N1-(5-Phospho-alpha-D-ribosyl)-5,6-dimethylbenzimidazole => alpha-Ribazole. Reaction R04594.
8) Adenosine-GDP-cobinamide + alpha-Ribazole => Cobamide coenzyme. Cobamide coenzyme + GMP <=> Adenosine-GDP-cobinamide + alpha-Ribazole (R05223, EC 2.7.8.26). Catalysed by adenosylcobinamide-GDP ribazoletransferase: cobS (JNE38_06595).

Reaction sequence 5 (genes listed for only part of it):
1) Uroporphyrinogen III => Precorrin 2. Reaction R03194 (cobA), as in step 1 of reaction sequence 2.
2) Precorrin 2 => Precorrin 3A. S-Adenosyl-L-methionine + Precorrin 2 <=> S-Adenosyl-L-homocysteine + Precorrin 3A + H+ (R03948, EC 2.1.1.130). Catalysed by precorrin-2/cobalt-factor-2 C20-methyltransferase: cobI.
3) Precorrin 3A => Precorrin 3B. Reaction R05217.
4) Precorrin 3B => Precorrin 4. S-Adenosyl-L-methionine + Precorrin 3B <=> S-Adenosyl-L-homocysteine + Precorrin 4 (R05180, EC 2.1.1.131). Catalysed by precorrin-3B C17-methyltransferase / cobalt-factor III methyltransferase: JNE38_27705.
5) Precorrin 4 => Precorrin 5. S-Adenosyl-L-methionine + Precorrin 4 <=> S-Adenosyl-L-homocysteine + Precorrin 5 (R05181, EC 2.1.1.133). Catalysed by precorrin-4/cobalt-precorrin-4 C11-methyltransferase: cobM.
6) Precorrin 5 => Precorrin 6X. Reaction R05219.
7) Precorrin 6X => Precorrin 6Y. Precorrin 6Y + NADP+ <=> Precorrin 6X + NADPH + H+ (R05150, EC 1.3.1.54). Catalysed by precorrin-6A/cobalt-precorrin-6A reductase: cobK.
8) Precorrin 6Y => Precorrin 8X. 2 S-Adenosyl-L-methionine + Precorrin 6Y <=> 2 S-Adenosyl-L-homocysteine + Precorrin 8X + CO2 (R05149, EC 2.1.1.132). Catalysed by precorrin-6B C5,15-methyltransferase / cobalt-precorrin-6B C5,C15-methyltransferase: cbiE.
9) Precorrin 8X <=> Hydrogenobyrinate (R05177, EC 5.4.99.61). Catalysed by precorrin-8X/cobalt-precorrin-8 methylmutase: JNE38_06625.
10) Hydrogenobyrinate => Hydrogenobyrinate a,c diamide. Hydrogenobyrinate + 2 L-Glutamine + 2 ATP + 2 H2O <=> Hydrogenobyrinate a,c diamide + 2 Orthophosphate + 2 L-Glutamate + 2 ADP (R05224, EC 6.3.5.9). Catalysed by cobyrinic acid a,c-diamide synthase: JNE38_06655.
11) Hydrogenobyrinate a,c diamide => Cob(II)yrinate a,c diamide. Reaction R05227.

Further reactions:
- Cob(I)yrinate a,c diamide => Adenosyl cobyrinate a,c diamide. Cob(I)yrinate a,c diamide + ATP <=> Adenosyl cobyrinate a,c diamide + Triphosphate (R05220, EC 2.5.1.17). Catalysed by cob(I)alamin adenosyltransferase: JNE38_05025; cob(I)alamin adenosyltransferase: cobO.
- Uroporphyrinogen I => Coproporphyrinogen I. Uroporphyrinogen I <=> Coproporphyrinogen I + 4 CO2 (R04972, EC 4.1.1.37). Catalysed by uroporphyrinogen decarboxylase: hemE.
- Heme => Heme O. Heme + H2O + trans,trans-Farnesyl diphosphate <=> Heme O + Diphosphate (R07411, EC 2.5.1.141). Catalysed by heme o synthase: cyoE (JNE38_26995).
- Heme O => Heme A. Heme O + H2O + 2 Acceptor <=> Heme A + 2 Reduced acceptor (R07412, EC 1.17.99.9). Catalysed by heme a synthase: JNE38_26990.
- Heme => 5-Oxo-delta-bilirubin + Fe2+. Heme + 5 Reduced acceptor + 4 Oxygen <=> 5-Oxo-delta-bilirubin + Fe2+ + Formaldehyde + 5 Acceptor + 4 H2O (R10468, EC 1.14.99.48). Catalysed by heme oxygenase (staphylobilin-producing): JNE38_22715.
- Cob(I)alamin => Cobamide coenzyme. ATP + Cob(I)alamin <=> Triphosphate + Cobamide coenzyme (R01492, EC 2.5.1.17). Catalysed by cob(I)alamin adenosyltransferase: JNE38_05025; cob(I)alamin adenosyltransferase: cobO.
- L-Threonine O-3-phosphate => D-1-Aminopropan-2-ol O-phosphate. L-Threonine O-3-phosphate <=> D-1-Aminopropan-2-ol O-phosphate + CO2 (R06530, EC 4.1.1.81). Catalysed by threonine-phosphate decarboxylase: JNE38_06585.
- Cobinamide => Adenosyl cobinamide. ATP + Cobinamide <=> Triphosphate + Adenosyl cobinamide (R07268, EC 2.5.1.17). Catalysed by cob(I)alamin adenosyltransferase: JNE38_05025; cob(I)alamin adenosyltransferase: cobO.

This pathway is Porphyrin metabolism - Brevibacillus choshinensis.
KEGG pathway bchs00860
Class: Metabolism > Metabolism of cofactors and vitamins

Porphyrins are a group of chemical compounds with the backbone ring structure consisting of four linked pyrrole units. Metal complexes of porphyrins, as well as those of corrinoids with the one-carbon shorter ring structure, play important biological roles. They include iron-containing heme, magnesium-containing chlorophyll, nickel-containing coenzyme F430 and cobalt-containing cobamide (such as vitamin B12 coenzyme) as shown in this map.

Modules complete in this genome:
- Heme biosynthesis, bacteria, glutamyl-tRNA => coproporphyrin III => heme (M00926)
